Glutamine biosynthesis in Porifericola rhodea NBRC 107748

Genome GCF_030506305.1 (Bacteroidota); 6 of 6 orthologous groups present.

- GdhA, Glutamate dehydrogenase (COG0334; EC 1.4.1.2;EC 1.4.1.4): PZB74_RS05455 (WP_302241349.1, 424 aa), PZB74_RS08165 (WP_302242036.1, 421 aa), PZB74_RS08735 (WP_302242776.1, 355 aa), PZB74_RS13305 (WP_302236792.1, 469 aa)
  L-glutamate + NAD(+) + H2O = 2-oxoglutarate + NH4(+) + NADH + H(+); L-glutamate + NADP(+) + H2O = 2-oxoglutarate + NH4(+) + NADPH + H(+)
- GlnA, Glutamine synthetase (COG0174; EC 6.3.1.2): PZB74_RS17555 (WP_302238467.1, 336 aa)
  L-glutamate + NH4(+) + ATP = L-glutamine + ADP + phosphate + H(+)
- GltB1, Glutamate synthase domain 1 (COG0067; EC 1.4.1.13): PZB74_RS05050 (WP_302241259.1, 1524 aa)
  2 L-glutamate + NADP(+) = L-glutamine + 2-oxoglutarate + NADPH + H(+)
- GltB2, Glutamate synthase domain 2 (COG0069; EC 1.4.1.13): PZB74_RS05050 (WP_302241259.1, 1524 aa)
  2 L-glutamate + NADP(+) = L-glutamine + 2-oxoglutarate + NADPH + H(+)
- GltB3, Glutamate synthase domain 3 (COG0070; EC 1.4.1.13): PZB74_RS05050 (WP_302241259.1, 1524 aa)
  2 L-glutamate + NADP(+) = L-glutamine + 2-oxoglutarate + NADPH + H(+)
- GltD, NADPH-dependent glutamate synthase small chain (COG0493; EC 1.4.1.13): PZB74_RS05045 (WP_302241258.1, 494 aa), PZB74_RS08100 (WP_302242010.1, 593 aa)
  2 L-glutamate + NADP(+) = L-glutamine + 2-oxoglutarate + NADPH + H(+)
